Organism: Halosegnis sp. DT85, genome GCF_029338355.1 (Euryarchaeota); 32 of 67 orthologous groups of one pathway present.

- DusA, tRNA-dihydrouridine synthase (COG0042; EC 1.3.1.91): P2T37_RS01270 (WP_276234925.1, 245 aa)
- MiaB, tRNA A37 methylthiotransferase MiaB (COG0621; EC 2.8.4.3): P2T37_RS03480 (WP_276235370.1, 432 aa)
- TsaC, tRNA A37 threonylcarbamoyladenosine synthetase subunit TsaC/SUA5/YrdC (COG0009; EC 2.7.7.87): P2T37_RS06155 (WP_276236154.1, 191 aa)
- TsaD, tRNA A37 threonylcarbamoyltransferase TsaD (COG0533; EC 2.3.1.234): P2T37_RS08820 (WP_276233540.1, 555 aa)
- Bud32, tRNA A37 threonylcarbamoyltransferase component Bud32 (COG3642): P2T37_RS08820 (WP_276233540.1, 555 aa)
- Pcc1, tRNA A37 threonylcarbamoyladenosine modification (KEOPS) complex,  Pcc1 subunit (COG2892): P2T37_RS03930 (WP_276235468.1, 81 aa)
- Trm11, tRNA G10 N-methylase Trm11 (COG1041; EC 2.1.1.214): P2T37_RS06400 (WP_276235968.1, 330 aa)
- MnmE, tRNA U34 5-carboxymethylaminomethyl modifying GTPase MnmE/TrmE (COG0486): P2T37_RS06290 (WP_276235945.1, 213 aa)
- QueD, 6-pyruvoyl-tetrahydropterin synthase (COG0720; EC 4.1.2.50): P2T37_RS00865 (WP_276234848.1, 132 aa)
- CCA1, tRNA nucleotidyltransferase (CCA-adding enzyme) (COG1746; EC 2.7.7.72): P2T37_RS07700 (WP_276233328.1, 452 aa)
- Cgi121, tRNA threonylcarbamoyladenosine modification (KEOPS) complex,  Cgi121 subunit (COG1617): P2T37_RS07070 (WP_276236095.1, 172 aa)
- Gcd14, tRNA A58 N-methylase Trm61 (COG2519; EC 2.1.1.220): P2T37_RS10190 (WP_276233819.1, 242 aa)
- Pus10, tRNA U54 and U55 pseudouridine synthase Pus10 (COG1258; EC 5.4.99.25): P2T37_RS09210 (WP_276233619.1, 437 aa)
- SEN2, tRNA splicing endonuclease subunit SEN34 (COG1676; EC 4.6.1.16): P2T37_RS06590 (WP_276236006.1, 344 aa)
- TadA, tRNA(Arg) A34 adenosine deaminase TadA (COG0590; EC 3.5.4.33): P2T37_RS10885 (WP_276233961.1, 154 aa)
- Tgt, Queuine/archaeosine tRNA-ribosyltransferase (COG0343; EC 2.4.2.29): P2T37_RS09875 (WP_276233756.1, 506 aa)
- TiaS, tRNA(Ile2) C34 agmatinyltransferase TiaS (COG1571; EC 6.3.4.22): P2T37_RS07330 (WP_276236147.1, 422 aa)
- TilS, tRNA(Ile)-lysidine synthase TilS/MesJ or tRNA-C32 2-thiocytidine synthase TtcA (COG0037; EC 6.3.4.19;EC 2.8.1.-): P2T37_RS05145 (WP_276235716.1, 329 aa)
- TmcA, tRNA(Met) C34 N-acetyltransferase TmcA (COG1444; EC 2.3.1.193): P2T37_RS14315 (WP_276234637.1, 766 aa)
- Trm4, tRNA-C34 or C48 C5-methylase Trm4/Trm9 (COG0144; EC:2.1.1.229;EC 2.1.1.-): P2T37_RS11035 (WP_276233991.1, 303 aa)
- Trm5, tRNA-G37 N-methylase Trm5 (COG2520; EC 2.1.1.228): P2T37_RS07095 (WP_276236101.1, 332 aa), P2T37_RS12090 (WP_276234201.1, 327 aa)
- Trm7, tRNA-C32/G34 (ribose-2'-O)-methylase Trm7 (COG0293; EC 2.1.1.205): P2T37_RS06380 (WP_276235964.1, 252 aa)
- TrmJ, tRNA-C32,U32 (ribose-2'-O)-methylase TrmJ or a related methyltransferase (COG0565; EC 2.1.1.200): P2T37_RS13085 (WP_276234404.1, 240 aa)
- CmoM, tRNA-U34 5-carboxymethoxyuridine methylase CmoM (COG2227; EC:2.1.1.-): P2T37_RS03950 (WP_276235471.1, 245 aa), P2T37_RS11510 (WP_276234085.1, 206 aa)
- TrmR, tRNA 5-hydroxyU34 O-methylase TrmR/YrrM (COG4122; EC 2.1.1.-): P2T37_RS09505 (WP_276233682.1, 277 aa), P2T37_RS12720 (WP_276234329.1, 220 aa)
- TrmY, tRNA pseudouridine-54 N-methylase (COG1901; EC 2.1.1.257): P2T37_RS09785 (WP_276233738.1, 195 aa)
- Trm1, tRNA-G26 N,N-dimethylase Trm1 (COG1867; EC 2.1.1.216): P2T37_RS08670 (WP_276233510.1, 375 aa)
- TruA, tRNA-U38,U39,U40 pseudouridine synthase TruA (COG0101; EC 5.4.99.12): P2T37_RS09040 (WP_276233586.1, 286 aa)
- TruB, tRNA-U55 pseudouridine synthase TruB (COG0130; EC 5.4.99.25): P2T37_RS02110 (WP_276235097.1, 288 aa)
- TruD, tRNA(Glu) U13 pseudouridine synthase TruD (COG0585; EC 5.4.99.27): P2T37_RS03955 (WP_276235472.1, 448 aa)
- Tyw1, Wyosine [tRNA(Phe)-imidazoG37] synthetase (COG0731; EC 4.1.3.44): P2T37_RS08610 (WP_276233498.1, 317 aa)
- , Predicted subunit of tRNA(5-methylaminomethyl-2-thiouridylate) methyltransferase (COG2117): P2T37_RS08950 (WP_276233567.1, 196 aa)
Not found in this genome: MiaA (COG0324), MiaE (COG4445), TsaB (COG1214), TsaE (COG0802), TcdA (COG1179), TrmB (COG0220), TrmD (COG0336), MnmA (COG0482), MnmC (COG4121), MnmG (COG0445), PcnB (COG0617), QueA (COG0809), QueC (COG0603), QueE (COG0602), QueFC (COG0780), QueG (COG1600), SelU (COG2603), SpoU (COG0566), Tan1 (COG1818), RluF (COG1187), Thg1 (COG4021), TmcAL (COG1323), Trl1 (COG5324), TrmA (COG2265), TrmFO (COG1206), Dcm (COG0270), CmoB (COG0500), TapT (COG1187), TrmK (COG2384), TrmL (COG0219), TrmN6 (COG4123), TrmO (COG1720), Trm10 (COG2419), Trm14 (COG0116), Tyw3 (COG1590)

Pathway or system: tRNA modification.
